Pathway: Glycerophospholipid metabolism - Dysosmobacter welbionis
KEGG pathway obj00564
Organism: Dysosmobacter welbionis (Prokaryotes > Bacteria > Clostridia > Dysosmobacter)
Genes are placed on KEGG's reference pathway by orthology. The organism may not use every step.
Class: Metabolism > Lipid metabolism

## Reactions
Phosphatidate => CDP-diacylglycerol. CTP + Phosphatidate <=> Diphosphate + CDP-diacylglycerol (R01799, EC 2.7.7.41). Catalysed by phosphatidate cytidylyltransferase: EIO64_01040.
1,2-Diacyl-sn-glycerol => Phosphatidate. ATP + 1,2-Diacyl-sn-glycerol <=> ADP + Phosphatidate (R02240, EC 2.7.1.107). Catalysed by diacylglycerol kinase (ATP): EIO64_07390.
sn-Glycerol 3-phosphate <=> Glycerone phosphate. sn-Glycerol 3-phosphate + NAD+ <=> Glycerone phosphate + NADH + H+ (R00842, EC 1.1.1.94). Catalysed by glycerol-3-phosphate dehydrogenase (NAD(P)+): EIO64_00950.
1-Acyl-sn-glycerol 3-phosphate => Phosphatidate. Phosphatidate + CoA <=> 1-Acyl-sn-glycerol 3-phosphate + Acyl-CoA (R02241, EC 2.3.1.51). Catalysed by 1-acyl-sn-glycerol-3-phosphate acyltransferase: EIO64_00450.
sn-Glycerol 3-phosphate <=> Glycerone phosphate. sn-Glycerol 3-phosphate + NADP+ <=> Glycerone phosphate + NADPH + H+ (R00844, EC 1.1.1.94). Catalysed by glycerol-3-phosphate dehydrogenase (NAD(P)+): EIO64_00950.
sn-Glycerol 3-phosphate => 1-Acyl-sn-glycerol 3-phosphate. Acyl phosphate + sn-Glycerol 3-phosphate <=> 1-Acyl-sn-glycerol 3-phosphate + Orthophosphate (R12241, EC 2.3.1.275). Catalysed by acyl phosphate:glycerol-3-phosphate acyltransferase: plsY (EIO64_00955).
CDP-diacylglycerol => Phosphatidylglycerophosphate. CDP-diacylglycerol + sn-Glycerol 3-phosphate <=> CMP + Phosphatidylglycerophosphate (R01801, EC 2.7.8.5). Catalysed by CDP-diacylglycerol---glycerol-3-phosphate 3-phosphatidyltransferase: pgsA (EIO64_05965).
Phosphatidylglycerophosphate => Phosphatidylglycerol. Phosphatidylglycerophosphate + H2O <=> Phosphatidylglycerol + Orthophosphate (R02029, EC 3.1.3.27). Catalysed by phosphatidylglycerophosphatase: EIO64_03030.
CDP-diacylglycerol + Phosphatidylglycerol => Cardiolipin. Phosphatidylglycerol + CDP-diacylglycerol <=> Cardiolipin + CMP (R02030, EC 2.7.8.41). Catalysed by cardiolipin synthase (CMP-forming): EIO64_13840.
Phosphatidylglycerol => Cardiolipin. 2 Phosphatidylglycerol <=> Cardiolipin + Glycerol (R07390, EC 2.7.8.-). Catalysed by cardiolipin synthase A/B: cls (EIO64_02990).
